D-ribose degradation in Actinomadura citrea

Class: Carbohydrate metabolism. Proteins placed by automatic annotation (unreviewed entries).

Sub-pathway: D-ribose 5-phosphate from beta-D-ribopyranose
Step 1 of 2: D-ribose pyranase (EC 5.4.99.62). Genes: rbsD (BJ999_003464, A0A7Y9GAZ2)
  beta-D-ribopyranose = beta-D-ribofuranose [RHEA:25432]
Step 2 of 2: ribokinase (EC 2.7.1.15). Genes: rbsK (BJ999_003465, A0A7Y9GAW7), rbsK (BJ999_005469, A0A7Y9KGN3)
  D-ribose + ATP = D-ribose 5-phosphate + ADP + H(+) [RHEA:13697]
